# Valine, leucine and isoleucine degradation - Corynebacterium epidermidicanis
KEGG pathway cei00280
Organism: Corynebacterium epidermidicanis (Prokaryotes > Bacteria > Actinomycetota > Corynebacterium)
Projected from a reference pathway through KEGG orthologs, so not all of it need apply to this organism.
Class: Metabolism > Amino acid metabolism

Propanoyl-CoA metabolism, propanoyl-CoA => succinyl-CoA (module M00741, complete in this genome):
Step 1: Propanoyl-CoA => (S)-Methylmalonyl-CoA. ATP + Propanoyl-CoA + HCO3- <=> ADP + Orthophosphate + (S)-Methylmalonyl-CoA (R01859, EC 6.4.1.3). Catalysed by acetyl-CoA/propionyl-CoA/long-chain acyl-CoA carboxylase, biotin carboxylase, biotin carboxyl carrier protein: bccA (CEPID_02900); propionyl-CoA/long-chain acyl-CoA carboxylase carboxyl transferase subunit: CEPID_02965, CEPID_02970; acyl-CoA carboxylase epsilon subunit: CEPID_02960.
Step 2: (S)-Methylmalonyl-CoA <=> (R)-Methylmalonyl-CoA. (R)-Methylmalonyl-CoA <=> (S)-Methylmalonyl-CoA (R02765, EC 5.1.99.1). Catalysed by methylmalonyl-CoA/ethylmalonyl-CoA epimerase: CEPID_05135.
Step 3: (R)-Methylmalonyl-CoA <=> Succinyl-CoA (R00833, EC 5.4.99.2). Catalysed by methylmalonyl-CoA mutase: mutB (CEPID_06550), mutA (CEPID_06555).

Further reactions:
* L-Leucine <=> 4-Methyl-2-oxopentanoate. L-Leucine + 2-Oxoglutarate <=> 4-Methyl-2-oxopentanoate + L-Glutamate (R01090, EC 2.6.1.42). Catalysed by branched-chain amino acid aminotransferase: ilvE (CEPID_08545).
* Enzyme N6-(dihydrolipoyl)lysine => Enzyme N6-(lipoyl)lysine. Enzyme N6-(dihydrolipoyl)lysine + NAD+ <=> Enzyme N6-(lipoyl)lysine + NADH + H+ (R07618, EC 1.8.1.4). Catalysed by dihydrolipoyl dehydrogenase: lpd (CEPID_11240).
* 3-Methylcrotonyl-CoA => 3-Methylglutaconyl-CoA. ATP + 3-Methylcrotonyl-CoA + HCO3- <=> ADP + Orthophosphate + 3-Methylglutaconyl-CoA (R04138, EC 6.4.1.4). Catalysed by 3-methylcrotonyl-CoA carboxylase alpha subunit: accA1 (CEPID_03910); 3-methylcrotonyl-CoA carboxylase beta subunit: Mccc2 (CEPID_03905).
* (S)-2-Methylbutanoyl-CoA => 2-Methylbut-2-enoyl-CoA. (S)-2-Methylbutanoyl-CoA + Acceptor <=> 2-Methylbut-2-enoyl-CoA + Reduced acceptor (R03172, EC 1.3.8.5). Catalysed by short-chain 2-methylacyl-CoA dehydrogenase: CEPID_03915.
* 2-Methylbut-2-enoyl-CoA => (2S,3S)-3-Hydroxy-2-methylbutanoyl-CoA. (2S,3S)-3-Hydroxy-2-methylbutanoyl-CoA <=> 2-Methylbut-2-enoyl-CoA + H2O (R04204, EC 4.2.1.17). Catalysed by enoyl-CoA hydratase: echA8 (CEPID_11440).
* Acetyl-CoA <=> Acetoacetyl-CoA. 2 Acetyl-CoA <=> CoA + Acetoacetyl-CoA (R00238, EC 2.3.1.9). Catalysed by acetyl-CoA C-acetyltransferase: CEPID_11450.
* 2-Methylpropanoyl-CoA => 2-Methylprop-2-enoyl-CoA. 2-Methylpropanoyl-CoA + Acceptor <=> 2-Methylprop-2-enoyl-CoA + Reduced acceptor (R02661, EC 1.3.8.5). Catalysed by short-chain 2-methylacyl-CoA dehydrogenase: CEPID_03915.
* 2-Methylprop-2-enoyl-CoA => (S)-3-Hydroxyisobutyryl-CoA. 2-Methylprop-2-enoyl-CoA + H2O <=> (S)-3-Hydroxyisobutyryl-CoA (R04224, EC 4.2.1.17). Catalysed by enoyl-CoA hydratase: echA8.
* (S)-3-Hydroxyisobutyrate <=> (S)-Methylmalonate semialdehyde. (S)-3-Hydroxyisobutyrate + NAD+ <=> (S)-Methylmalonate semialdehyde + NADH + H+ (R05066, EC 1.1.1.31). Catalysed by 3-hydroxyisobutyrate dehydrogenase: mmsB (CEPID_02045).
* 3-Methylcrotonyl-CoA <=> 3-Hydroxyisovaleryl-CoA. 3-Hydroxyisovaleryl-CoA <=> 3-Methylcrotonyl-CoA + H2O (R04137, EC 4.2.1.17). Catalysed by enoyl-CoA hydratase: echA8.
* Acetoacetate <=> Acetoacetyl-CoA. Succinyl-CoA + Acetoacetate <=> Succinate + Acetoacetyl-CoA (R00410, EC 2.8.3.5). Catalysed by 3-oxoacid CoA-transferase subunit A: lpsI (CEPID_03935); 3-oxoacid CoA-transferase subunit B: lpsJ (CEPID_03940).
* L-Valine <=> 3-Methyl-2-oxobutanoic acid. L-Valine + 2-Oxoglutarate <=> 3-Methyl-2-oxobutanoic acid + L-Glutamate (R01214, EC 2.6.1.42). Catalysed by branched-chain amino acid aminotransferase: ilvE.
* 2-Methyl-3-oxopropanoate => Propanoyl-CoA. 2-Methyl-3-oxopropanoate + CoA + NAD+ <=> Propanoyl-CoA + CO2 + NADH + H+ (R00922, EC 1.2.1.27). Catalysed by malonate-semialdehyde dehydrogenase (acetylating) / methylmalonate-semialdehyde dehydrogenase: mmsA (CEPID_02040).
* L-Isoleucine <=> (S)-3-Methyl-2-oxopentanoic acid. L-Isoleucine + 2-Oxoglutarate <=> (S)-3-Methyl-2-oxopentanoic acid + L-Glutamate (R02199, EC 2.6.1.42). Catalysed by branched-chain amino acid aminotransferase: ilvE.

Modules complete in this genome:
* Propanoyl-CoA metabolism, propanoyl-CoA => succinyl-CoA (M00741)
